Pathway: Pentose and glucuronate interconversions - Staphylococcus chromogenes
KEGG pathway schr00040
Organism: Staphylococcus chromogenes (Prokaryotes > Bacteria > Bacilli > Staphylococcus)
Derived from the reference map by orthology, which does not show that the pathway is active here.
Class: Metabolism > Carbohydrate metabolism

[Reactions]
- D-Glucose 1-phosphate => UDP-glucose. UTP + D-Glucose 1-phosphate <=> Diphosphate + UDP-glucose (R00289, EC 2.7.7.9). Catalysed by UTP--glucose-1-phosphate uridylyltransferase: galU (DWB92_02360).
- D-Ribulose 5-phosphate <=> D-Xylulose 5-phosphate (R01529, EC 5.1.3.1). Catalysed by ribulose-phosphate 3-epimerase: DWB92_07790.
